Lipoprotein biosynthesis (signal peptide cleavage) in Halomonas campaniensis

Class: Protein modification. Proteins placed by automatic annotation (unreviewed entries).

Other members. Genes: lspA (JI62_22110, A0A246RUA6), lspA (BDK63_002719, A0A7W5K4T7)
